MapMan bin: Protein homeostasis > ubiquitin-proteasome system > ubiquitin-fold protein conjugation > Cullin-based ubiquitylation complexes > CUL3-BTB E3 ubiquitin ligase complexes > BTB/POZ substrate adaptor activities > substate adaptor (BPH1)
Species: Brassica rapa
Database: MapMan bin assignment (PLAZA 5.0)
Identifier: 19.2.2.8.2.2.5
Parent bin: Protein homeostasis > ubiquitin-proteasome system > ubiquitin-fold protein conjugation > Cullin-based ubiquitylation complexes > CUL3-BTB E3 ubiquitin ligase complexes > BTB/POZ substrate adaptor activities

Genes assigned to this bin (3):
- BraA01t03574Z
- BraA03t13294Z
- BraA08t32359Z
